Riboflavin biosynthesis in Nitrobacter hamburgensis X14

Class: Cofactor biosynthesis. Proteins placed by automatic annotation (unreviewed entries).

Sub-pathway: 2-hydroxy-3-oxobutyl phosphate from D-ribulose 5-phosphate
Step 1 of 1: 3,4-dihydroxy-2-butanone-4-phosphate synthase (EC 4.1.99.12). Genes: Nham_0752 (Q1QQ63)
  D-ribulose 5-phosphate = (2S)-2-hydroxy-3-oxobutyl phosphate + formate + H(+) [RHEA:18457]

Sub-pathway: 5-amino-6-(D-ribitylamino)uracil from GTP
Step 2 of 4: diaminohydroxyphosphoribosylaminopyrimidine deaminase (EC 3.5.4.26); 5-amino-6-(5-phosphoribosylamino)uracil reductase (EC 1.1.1.193). Genes: Nham_1816 (Q1QMB7)
  2,5-diamino-6-hydroxy-4-(5-phosphoribosylamino)-pyrimidine + H2O + H(+) = 5-amino-6-(5-phospho-D-ribosylamino)uracil + NH4(+) [RHEA:21868]
  5-amino-6-(5-phospho-D-ribitylamino)uracil + NADP(+) = 5-amino-6-(5-phospho-D-ribosylamino)uracil + NADPH + H(+) [RHEA:17845]
